A KEGG organism pathway
Organism: Bifidobacterium longum subsp. longum KACC 91563 (Prokaryotes > Bacteria > Actinomycetota > Bifidobacterium)
Derived from the reference map by orthology, which does not show that the pathway is active here.

Reactions:
  L-Aspartate => 4-Phospho-L-aspartate. ATP + L-Aspartate <=> ADP + 4-Phospho-L-aspartate (R00480, EC 2.7.2.4). Catalysed by aspartate kinase: BLNIAS_02608.
  Pyruvate + L-Aspartate 4-semialdehyde => (2S,4S)-4-Hydroxy-2,3,4,5-tetrahydrodipicolinate. L-Aspartate 4-semialdehyde + Pyruvate <=> (2S,4S)-4-Hydroxy-2,3,4,5-tetrahydrodipicolinate + H2O (R10147, EC 4.3.3.7). Catalysed by 4-hydroxy-tetrahydrodipicolinate synthase: BLNIAS_02171.
  (2S,4S)-4-Hydroxy-2,3,4,5-tetrahydrodipicolinate => 2,3,4,5-Tetrahydrodipicolinate. 2,3,4,5-Tetrahydrodipicolinate + NAD+ + H2O <=> (2S,4S)-4-Hydroxy-2,3,4,5-tetrahydrodipicolinate + NADH + H+ (R04198, EC 1.17.1.8). Catalysed by 4-hydroxy-tetrahydrodipicolinate reductase: BLNIAS_02173.
  (2S,4S)-4-Hydroxy-2,3,4,5-tetrahydrodipicolinate => 2,3,4,5-Tetrahydrodipicolinate. 2,3,4,5-Tetrahydrodipicolinate + NADP+ + H2O <=> (2S,4S)-4-Hydroxy-2,3,4,5-tetrahydrodipicolinate + NADPH + H+ (R04199, EC 1.17.1.8). Catalysed by 4-hydroxy-tetrahydrodipicolinate reductase: BLNIAS_02173.

Other genes on the map:
  BLNIAS_02604: aspartate-semialdehyde dehydrogenase [K00133; EC 1.2.1.11]

Name of this pathway: Monobactam biosynthesis - Bifidobacterium longum subsp. longum KACC 91563
KEGG pathway blk00261
Class: Metabolism > Biosynthesis of other secondary metabolites

Monobactams are beta-lactam antibiotics containing a monocyclic beta-lactam nucleus, which is structurally different from penicillin and cephalosporin core structures with another fused ring. This diagram shows biosynthesis of nocardicin A, a naturally occurring monobactam, via the pentapeptide formed by condensation of L-4-hydroxyphenylglycine (L-pHPG), L-arginine and L-serine. Other naturally occurring monobactams are also shown but the biosynthetic pathway is not yet fully characterized. Sulfazecin and other 3-aminomonobactamic acid derivatives are derived from serine or threonine, and tabtoxinine-beta-lactam is a phytotoxin. Aztreonam, a synthetic monobactam originally isolated as SQ 26,180 from Chromobacterium violaceum, is the first clinically used monobactam.
